L-threonine degradation via oxydo-reductase pathway in Gemmata massiliana

Class: Amino-acid degradation. Proteins placed by automatic annotation (unreviewed entries).

Sub-pathway: glycine from L-threonine
Step 2 of 2: glycine C-acetyltransferase (EC 2.3.1.29). Genes: kbl (SOIL9_62790, A0A6P2CTG8)
  glycine + acetyl-CoA = (2S)-2-amino-3-oxobutanoate + CoA [RHEA:20736]
